A KEGG organism pathway
Organism: Polynucleobacter ibericus (Prokaryotes > Bacteria > Betaproteobacteria > Polynucleobacter)
Genes are placed on KEGG's reference pathway by orthology. The organism may not use every step.

Reaction sequence 1:
Step 1: L-Aspartate => Iminoaspartate. L-Aspartate + Oxygen <=> Iminoaspartate + Hydrogen peroxide (R00481, EC 1.4.3.16). Catalysed by L-aspartate oxidase: nadB (AOC20_05415).
Step 2: Iminoaspartate => Quinolinate. Quinolinate + 2 H2O + Orthophosphate <=> Iminoaspartate + Glycerone phosphate (R04292, EC 2.5.1.72). Catalysed by quinolinate synthase: nadA (AOC20_05400).
Step 3: Quinolinate => Nicotinate D-ribonucleotide. Nicotinate D-ribonucleotide + Diphosphate + CO2 <=> Quinolinate + 5-Phospho-alpha-D-ribose 1-diphosphate (R03348, EC 2.4.2.19). Catalysed by nicotinate-nucleotide pyrophosphorylase (carboxylating): AOC20_05405.
Step 4: Nicotinate D-ribonucleotide <=> Deamino-NAD+. ATP + Nicotinate D-ribonucleotide <=> Diphosphate + Deamino-NAD+ (R03005, EC 2.7.7.18). Catalysed by nicotinate-nucleotide adenylyltransferase: nadD (AOC20_06760).
Step 5: Deamino-NAD+ => NAD+. ATP + Deamino-NAD+ + L-Glutamine + H2O <=> AMP + Diphosphate + NAD+ + L-Glutamate (R00257, EC 6.3.5.1). Catalysed by NAD+ synthase (glutamine-hydrolysing): AOC20_06380.

Further reactions:
- Succinate semialdehyde => Succinate. Succinate semialdehyde + NAD+ + H2O <=> Succinate + NADH + H+ (R00713, EC 1.2.1.16). Catalysed by succinate-semialdehyde dehydrogenase / glutarate-semialdehyde dehydrogenase: AOC20_01390.
- Succinate semialdehyde => Succinate. Succinate semialdehyde + NADP+ + H2O <=> Succinate + NADPH + H+ (R00714, EC 1.2.1.16, 1.2.1.79). Catalysed by succinate-semialdehyde dehydrogenase / glutarate-semialdehyde dehydrogenase: AOC20_01390.
- Nicotinate D-ribonucleotide => Nicotinate D-ribonucleoside. Nicotinate D-ribonucleotide + H2O <=> Nicotinate D-ribonucleoside + Orthophosphate (R03346, EC 3.1.3.5). Catalysed by 5'-nucleotidase: AOC20_05560, AOC20_08795; 5'/3'-nucleotidase: surE (AOC20_03310).
- Nicotinamide D-ribonucleotide <=> NAD+. ATP + Nicotinamide D-ribonucleotide <=> Diphosphate + NAD+ (R00137, EC 2.7.7.18). Catalysed by nicotinate-nucleotide adenylyltransferase: nadD.
- NAD+ => NADP+. ATP + NAD+ <=> ADP + NADP+ (R00104, EC 2.7.1.23). Catalysed by NAD+ kinase: AOC20_08205.
- NAD+ <=> NADP+. NADPH + NAD+ + H+ <=> NADP+ + NADH + H+ (R13176, EC 7.1.1.1). Catalysed by proton-translocating NAD(P)+ transhydrogenase subunit alpha: AOC20_08325, AOC20_08330; proton-translocating NAD(P)+ transhydrogenase subunit beta: AOC20_08335.
- Nicotinamide D-ribonucleotide => Nicotinate D-ribonucleotide. Nicotinamide D-ribonucleotide + H2O <=> Nicotinate D-ribonucleotide + Ammonia (R02322, EC 3.5.1.42). Catalysed by nicotinamide-nucleotide amidase: AOC20_01180.
- Nicotinamide D-ribonucleotide => Nicotinamide-beta-riboside. Nicotinamide D-ribonucleotide + H2O <=> Nicotinamide-beta-riboside + Orthophosphate (R02323, EC 3.1.3.5). Catalysed by 5'-nucleotidase: AOC20_05560, AOC20_08795; 5'/3'-nucleotidase: surE.

The pathway described above: Nicotinate and nicotinamide metabolism - Polynucleobacter ibericus
KEGG pathway piu00760
Class: Metabolism > Metabolism of cofactors and vitamins

Modules complete in this genome:
- NAD biosynthesis, aspartate => quinolinate => NAD (M00115)
